# Cysteine and methionine metabolism - Mangrovimonas cancribranchiae
KEGG pathway mcaa00270
Organism: Mangrovimonas cancribranchiae (Prokaryotes > Bacteria > Bacteroidota > Mangrovimonas)
Derived from the reference map by orthology, which does not show that the pathway is active here.
Only part of this genome's gene assignments is listed here.
Class: Metabolism > Amino acid metabolism

## Methionine degradation (module M00035, partly present)
1) L-Methionine => S-Adenosyl-L-methionine. Orthophosphate + Diphosphate + S-Adenosyl-L-methionine <=> ATP + L-Methionine + H2O (R00177, EC 2.5.1.6). Catalysed by S-adenosylmethionine synthetase: metK (R3L15_10880).
2) S-Adenosyl-L-methionine => S-Adenosyl-L-homocysteine. Reaction R04858.
3) S-Adenosyl-L-homocysteine => L-Homocysteine. S-Adenosyl-L-homocysteine + H2O <=> Adenosine + L-Homocysteine (R00192, EC 3.13.2.1). Catalysed by adenosylhomocysteinase: ahcY (R3L15_00585).
4) L-Serine + L-Homocysteine => L-Cystathionine. Reaction R01290.

## Further reactions
  L-Aspartate => 4-Phospho-L-aspartate. ATP + L-Aspartate <=> ADP + 4-Phospho-L-aspartate (R00480, EC 2.7.2.4). Catalysed by bifunctional aspartokinase / homoserine dehydrogenase 1: thrA (R3L15_06770), thrA (R3L15_10810).
  L-Aspartate 4-semialdehyde <=> L-Homoserine. L-Homoserine + NAD+ <=> L-Aspartate 4-semialdehyde + NADH + H+ (R01773, EC 1.1.1.3). Catalysed by bifunctional aspartokinase / homoserine dehydrogenase 1: thrA.
  L-Aspartate 4-semialdehyde <=> L-Homoserine. L-Homoserine + NADP+ <=> L-Aspartate 4-semialdehyde + NADPH + H+ (R01775, EC 1.1.1.3). Catalysed by bifunctional aspartokinase / homoserine dehydrogenase 1: thrA.
  L-Serine <=> O-Acetyl-L-serine. L-Serine + Acetyl-CoA <=> O-Acetyl-L-serine + CoA (R00586, EC 2.3.1.30). Catalysed by serine O-acetyltransferase: epsC (R3L15_10770).
  3-Sulfino-L-alanine => 3-Sulfinylpyruvate. 3-Sulfino-L-alanine + 2-Oxoglutarate <=> 3-Sulfinylpyruvate + L-Glutamate (R02619, EC 2.6.1.1). Catalysed by aspartate aminotransferase: R3L15_01695.
  L-Cysteine <=> Mercaptopyruvate. L-Cysteine + 2-Oxoglutarate <=> Mercaptopyruvate + Glutamate (R00896, EC 2.6.1.1). Catalysed by aspartate aminotransferase: R3L15_01695.
  L-Cysteate <=> 3-Sulfopyruvate. L-Cysteate + 2-Oxoglutarate <=> 3-Sulfopyruvate + L-Glutamate (R02433, EC 2.6.1.1). Catalysed by aspartate aminotransferase: R3L15_01695.
  O-Phospho-L-serine <=> 3-Phosphonooxypyruvate. O-Phospho-L-serine + 2-Oxoglutarate <=> 3-Phosphonooxypyruvate + L-Glutamate (R04173, EC 2.6.1.52). Catalysed by phosphoserine aminotransferase: serC (R3L15_05725).
  O-Acetyl-L-serine => S-Sulfo-L-cysteine. O-Acetyl-L-serine + Thiosulfate <=> S-Sulfo-L-cysteine + Acetate (R03132, EC 2.5.1.144). Catalysed by S-sulfo-L-cysteine synthase (O-acetyl-L-serine-dependent): cysM (R3L15_10765).
  (2R)-3-Sulfolactate <=> 3-Sulfopyruvate. (2R)-3-Sulfolactate + NAD+ <=> 3-Sulfopyruvate + NADH + H+ (R07136, EC 1.1.1.37). Catalysed by malate dehydrogenase: mdh (R3L15_03270).
